# Dimethyl Sulfoxide Electron Transfer (SMP0465180)

Organism: Parasutterella excrementihominis YIT 11859
Category: Metabolite Pathway / Metabolic
Propagated by homology from SMP0001906

## Compounds and other labels in the diagram
4Fe-4S; Carbon dioxide; Dimethylsulfide; Dimethyl sulfoxide; Disulfide ; Electron; Formic acid; Hydrogen Ion; Menaquinol 8; menaquinone-8; NAD; NADH; NAD  H+; Protein; Pyridine; Water

## Description
The pathway can start in various spots. First step in this case starts with NADH interacting with a menaquinone oxidoreductase resulting in the release of a NADH and a hydrogen Ion, at the same time in the inner membrane a menaquinone interacts with 2 electrons and 2 hydrogen ions thus releasing a menaquinol. This allows for 4 hydrogen ions to be transferred from the cytosol to the periplasmic space. The menaquinol then interacts with a dimethyl sulfoxide reductase resulting in the release of 2 hydrogen ion and 2 electrons. At the same time dimethyl sulfoxide and 2 hydrogen ions interact with the enzyme resulting in the release of a dimethyl sulfide and a water molecule, this reaction happening in the periplasmic space. The second set of reactions starts with a hydrogen interacting with a menaquinone oxidoreductase resulting in the release of two electrons being released into the inner membrane which then react with with 2 hydrogen ion and a menaquinone to produce a menaquinol. This menaquinol then reacts with a trimethylamine N-oxide reductase following the same steps as mentioned before. The third set of reactions starts with with formate interacting with a formate dehydrogenase-O resulting in a release of carbon dioxide and a hydrogen ion, this releases 2 electrons that interact with a menaquinone and two hydrogen ions. This releases a menaquinol which then reacts with a trimethylamine N-oxide reductase following the same steps as mentioned before